Organism: Zea mays
Source: MapMan bin assignment (PLAZA 5.0)

Genes assigned to this bin (1):
- LOC103625830 (pentatricopeptide repeat-containing protein At4g21300)

MapMan bin: RNA processing > organelle machinery > RNA modification > C-to-U RNA editing > PPR-type RNA editing factor activities > RNA editing factor (DEK36)
Identifier: 16.11.3.3.4.36
Parent bin: RNA processing > organelle machinery > RNA modification > C-to-U RNA editing > PPR-type RNA editing factor activities
